Organism: Fictibacillus macauensis ZFHKF-1. Proteins placed by automatic annotation (unreviewed entries).

Sub-pathway: L-glutamate from L-proline
Step 1 of 2: proline dehydrogenase (EC 1.5.5.2). Genes: A374_02749 (I8AME2)
  L-proline + a quinone = (S)-1-pyrroline-5-carboxylate + a quinol + H(+) [RHEA:23784]
Step 2 of 2: L-glutamate gamma-semialdehyde dehydrogenase (EC 1.2.1.88). Genes: rocA (A374_17159, I8UB20)
  L-glutamate 5-semialdehyde + NAD(+) + H2O = L-glutamate + NADH + 2 H(+) [RHEA:30235]

Pathway: L-proline degradation into L-glutamate (amino-acid degradation) in Fictibacillus macauensis ZFHKF-1.
